DTDP-L-rhamnose biosynthesis in Paracoccus onubensis

Class: Carbohydrate biosynthesis. Proteins placed by automatic annotation (unreviewed entries).

Member: dTDP-4-dehydrorhamnose 3,5-epimerase (EC 5.1.3.13). Genes: rfbC (D3P04_02690, A0A418T3T1)
  dTDP-4-dehydro-6-deoxy-alpha-D-glucose = dTDP-4-dehydro-beta-L-rhamnose [RHEA:16969]
Member: dTDP-4-dehydrorhamnose reductase (EC 1.1.1.133). Genes: rfbD (D3P04_02680, A0A418T3S3)
  dTDP-beta-L-rhamnose + NADP(+) = dTDP-4-dehydro-beta-L-rhamnose + NADPH + H(+) [RHEA:21796]
